One subsystem of Gut microbiome atlas model msp_1145, a genome-scale metabolic model of unclassified Lachnospiraceae (metagenomic species pangenome msp_1145): 17 reactions.
The model file names no subsystems; reactions are grouped by the subsystem or pathway that their identifiers have in BiGG, VMH, KEGG or MetaCyc, so a group may be only a fragment of its pathway.

- L-Serine + indol -> H2O + L-Tryptophan in the cytosol. L-Serine hydro-lyase (adding indoleglycerol-phosphate) (EC 4.2.1.20), no gene assigned.
- H+ + Pretyrosine -> H2O + CO2 + L-Phenylalanine in the cytosol. L-Arogenate hydro-lyase (decarboxylating) (EC 4.2.1.51, 4.2.1.91), no gene assigned.
- H2O + Phosphoenolpyruvate + D-Erythrose4-phosphate -> Phosphate + H+ + DAHP in the cytosol. Phosphoenolpyruvate:D-erythrose-4-phosphate (EC 2.5.1.54, 4.1.2.15), no gene assigned.
- DAHP -> Phosphate + H+ + 5-Dehydroquinate in the cytosol. 2-Dehydro-3-deoxy-D-arabino-heptonate 7-phosphate phosphate-lyase (EC 4.2.3.4, 4.6.1.3), no gene assigned.
- 5-Dehydroquinate -> H2O + 3-Dehydroshikimate in the cytosol. 3-Dehydroquinate hydro-lyase (EC 4.2.1.10), no gene assigned.
- NADP + Shikimate <-> NADPH + H+ + 3-Dehydroshikimate in the cytosol. Shikimate:NADP+ 5-oxidoreductase (EC 1.1.1.25, 1.1.1.282), no gene assigned.
- Glyceraldehyde3-phosphate + indol -> Indoleglycerol phosphate in the cytosol. (1S,2R)-1-C-(indol-3-yl)glycerol 3-phosphate (EC 4.1.2.8, 4.2.1.20), no gene assigned.
- ATP + Shikimate -> ADP + 3-phosphoshikimate in the cytosol. ATP:shikimate 3-phosphotransferase (EC 2.7.1.71), no gene assigned.
- Phosphoenolpyruvate + 3-phosphoshikimate <-> Phosphate + H+ + 5-O--1-Carboxyvinyl-3-phosphoshikimate in the cytosol. Phosphoenolpyruvate:3-phosphoshikimate (EC 2.5.1.19), no gene assigned.
- 5-O--1-Carboxyvinyl-3-phosphoshikimate -> Phosphate + H+ + Chorismate in the cytosol. 5-O-(1-Carboxyvinyl)-3-phosphoshikimate phosphate-lyase (EC 4.2.3.5), no gene assigned.
- NH3 + Chorismate -> H2O + Pyruvate + H+ + Anthranilate in the cytosol. Chorismate pyruvate-lyase (amino-accepting) (EC 4.1.3.27), no gene assigned.
- Anthranilate + PRPP -> PPi + N-5-phosphoribosyl-anthranilate in the cytosol. N-(5-Phospho-D-ribosyl)anthranilate:pyrophosphate (EC 2.4.2.18), no gene assigned.
- N-5-phosphoribosyl-anthranilate <-> 1-(2-carboxyphenylamino)-1-deoxyribulose 5-phosphate in the cytosol. N-(5-Phospho-beta-D-ribosyl)anthranilate ketol-isomerase (EC 5.3.1.24), no gene assigned.
- H+ + 1-(2-carboxyphenylamino)-1-deoxyribulose 5-phosphate -> H2O + CO2 + Indoleglycerol phosphate in the cytosol. 1-(2-Carboxyphenylamino)-1-deoxy-D-ribulose-5-phosphate (EC 4.1.1.48), no gene assigned.
- L-Glutamine + Chorismate -> Pyruvate + L-Glutamate + H+ + Anthranilate in the cytosol. Chorismate pyruvate-lyase (amino-accepting) (EC 4.1.3.27), no gene assigned.
- Chorismate -> Prephenate in the cytosol. Chorismate pyruvatemutase (EC 5.4.99.5), no gene assigned.
- H+ + Prephenate -> H2O + CO2 + Phenylpyruvate in the cytosol. Prephenate hydro-lyase (decarboxylating) (EC 4.2.1.51, 4.2.1.91), no gene assigned.

Subsystem: Phenylalanine, tyrosine and tryptophan biosynthesis